Pathway: Carbon fixation in photosynthetic organisms - Listeria ivanovii subsp. ivanovii PAM 55
KEGG pathway liv00710
Organism: Listeria ivanovii subsp. ivanovii PAM 55 (Prokaryotes > Bacteria > Bacilli > Listeria)
Projected from a reference pathway through KEGG orthologs, so not all of it need apply to this organism.
Class: Metabolism > Energy metabolism

[Reductive pentose phosphate cycle (Calvin cycle) (module M00165, partly present)]
1. CO2 + D-Ribulose 1,5-bisphosphate => 3-Phospho-D-glycerate. Reaction R00024. No gene is listed for this step.
2. 3-Phospho-D-glycerate => 3-Phospho-D-glyceroyl phosphate. ATP + 3-Phospho-D-glycerate <=> ADP + 3-Phospho-D-glyceroyl phosphate (R01512, EC 2.7.2.3). Catalysed by phosphoglycerate kinase: pgk (LIV_2363).
3. 3-Phospho-D-glyceroyl phosphate => D-Glyceraldehyde 3-phosphate. D-Glyceraldehyde 3-phosphate + Orthophosphate + NAD+ <=> 3-Phospho-D-glyceroyl phosphate + NADH + H+ (R01061, EC 1.2.1.12). Catalysed by glyceraldehyde 3-phosphate dehydrogenase (phosphorylating): gap (LIV_2364).
4. D-Glyceraldehyde 3-phosphate <=> Glycerone phosphate (R01015, EC 5.3.1.1). Catalysed by triosephosphate isomerase (TIM): tpi (LIV_2362).
5. D-Glyceraldehyde 3-phosphate + Glycerone phosphate => D-Fructose 1,6-bisphosphate. D-Fructose 1,6-bisphosphate <=> Glycerone phosphate + D-Glyceraldehyde 3-phosphate (R01068, EC 4.1.2.13). Catalysed by fructose-bisphosphate aldolase, class II: LIV_0293, LIV_2125, LIV_2126.
6. D-Fructose 1,6-bisphosphate => D-Fructose 6-phosphate. D-Fructose 1,6-bisphosphate + H2O <=> D-Fructose 6-phosphate + Orthophosphate (R00762, EC 3.1.3.11). Catalysed by fructose-1,6-bisphosphatase III: fbp (LIV_0768).
7. D-Fructose 6-phosphate + D-Glyceraldehyde 3-phosphate <=> D-Erythrose 4-phosphate + D-Xylulose 5-phosphate (R01067, EC 2.2.1.1). Catalysed by transketolase: LIV_0977, LIV_0978, tkt (LIV_1256).
8. D-Erythrose 4-phosphate + Glycerone phosphate => Sedoheptulose 1,7-bisphosphate. Sedoheptulose 1,7-bisphosphate <=> Glycerone phosphate + D-Erythrose 4-phosphate (R01829, EC 4.1.2.13). Catalysed by fructose-bisphosphate aldolase, class II: LIV_0293, LIV_2125, LIV_2126.
9. From the product of step 7: D-Erythrose 4-phosphate + D-Fructose 6-phosphate => Sedoheptulose 7-phosphate + D-Glyceraldehyde 3-phosphate. Sedoheptulose 7-phosphate + D-Glyceraldehyde 3-phosphate <=> D-Erythrose 4-phosphate + D-Fructose 6-phosphate (R08575, EC 2.2.1.2). Catalysed by transaldolase: LIV_2696.
10. From the product of step 8: Sedoheptulose 1,7-bisphosphate => Sedoheptulose 7-phosphate. Reaction R01845. No gene is listed for this step.
11. Sedoheptulose 7-phosphate + D-Glyceraldehyde 3-phosphate <=> D-Ribose 5-phosphate + D-Xylulose 5-phosphate (R01641, EC 2.2.1.1). Catalysed by transketolase: LIV_0977, LIV_0978, tkt.
12. D-Ribose 5-phosphate <=> D-Ribulose 5-phosphate (R01056, EC 5.3.1.6). Catalysed by ribose 5-phosphate isomerase A: LIV_0922; ribose 5-phosphate isomerase B: LIV_0403, LIV_0675, LIV_2582, LIV_2594.
13. From the product of step 11: D-Xylulose 5-phosphate => D-Ribulose 5-phosphate. D-Ribulose 5-phosphate <=> D-Xylulose 5-phosphate (R01529, EC 5.1.3.1). Catalysed by ribulose-phosphate 3-epimerase: LIV_0404, LIV_0410, LIV_0674, LIV_1794, LIV_2579, LIV_2581.
14. D-Ribulose 5-phosphate => D-Ribulose 1,5-bisphosphate. Reaction R01523. No gene is listed for this step.

[Further reactions]
Pyruvate => Phosphoenolpyruvate. ATP + Pyruvate + Orthophosphate <=> AMP + Phosphoenolpyruvate + Diphosphate (R00206, EC 2.7.9.1). Catalysed by pyruvate, orthophosphate dikinase: LIV_1843.
